MapMan bin: Cytoskeleton organisation > microfilament network > myosin microfilament-based motor protein activities > myosin receptor (MyoB)
Species: Spirodela polyrhiza
Database: MapMan bin assignment (PLAZA 5.0)
Identifier: 20.2.4.3
Parent bin: Cytoskeleton organisation > microfilament network > myosin microfilament-based motor protein activities

Genes assigned to this bin (2):
- Spipo24G0019900
- Spipo15G0029100
